A KEGG organism pathway
Organism: Phyllostomus hastatus (greater spear-nosed bat) (Eukaryotes > Animals > Mammals > Chiroptera)
Projected from a reference pathway through KEGG orthologs, so not all of it need apply to this organism.

Interactions and regulation (reference wiring, genes placed by orthology)
  Key: -> activation, -| inhibition, => induced expression, =| repressed expression, --- binding, -+- dissociation, ..> indirect effect, -/- lost interaction, ... state change.
  TLR5 -> NFKB1/RELA
  NFKB1/RELA => TNF
  TLR2 -> NFKB1/RELA
  TLR4 -> NFKB1/RELA
  IFNG -> IFNGR1/IFNGR2
  IFNGR1/IFNGR2 -> STAT1
  STAT1 => TBX21
  TBX21 -| IL4; IL5 (expression)
  TBX21 => IL12RB2
  IL12RB2 -> STAT4
  IL12RB2 => IL18R1/IL18RAP (indirect effect)
  STAT4 => IL2
  IL18R1/IL18RAP -> JUN; NFKB1/RELA (indirect effect)
  JUN => IFNG
  NFKB1/RELA => IFNG
  IL18 -> IL18R1/IL18RAP
  NFKB1/RELA => IL12A/IL12B
  IL12A/IL12B -> IL12RB2; IL12RB1
  IL12RB1 -> STAT4
  IL12RB1 => IL18R1/IL18RAP (indirect effect)
  123810280 [MHC2] group (123810280 [MHC2], 123810358 [MHC2], 123815923 [MHC2], 123816020 [MHC2], 123816129 [MHC2], 123816250 [MHC2], 123816448 [MHC2]) -> 123816833 [TRAV]
  TGFB1/TGFB2/TGFB3 -> SMAD2/SMAD3 (indirect effect)
  IL6 -> STAT3 (indirect effect)
  STAT3 => IL21
  IL21 -> IL21R
  IL21R -> STAT3
  STAT3 -> IL23R (indirect effect)
  IL23R -> STAT3
  STAT3 => RORC; RORA
  RORA => IL17A/IL17F; IL22
  RORC => IL17A/IL17F; IL22
  FOXP3 -| RORC
  IL23A -> IL23R; IL12RB1
  IL12RB1 -> STAT3
  IL4 -> 123825528 [IL4R]/123825621 [IL4R]; IL2RG
  IL2RG -> STAT6
  STAT6 => GATA3; IL10
  GATA3 => IL4 (indirect effect)
  GATA3 => IL5; IL13
  GATA3 -| IFNG (indirect effect)
  123825528 [IL4R]/123825621 [IL4R] -> STAT6
  MAF => IL4
  NFATC1 => IL4
  TGFB1/TGFB2/TGFB3 -> FOXP3 (indirect effect)

Genes
  NFKB1 (123806785): nuclear factor NF-kappa-B p105 subunit isoform X1 [K02580]
  TNF (123810433): tumor necrosis factor isoform X1 [K03156]
  IL1A (123811865): interleukin-1 alpha [K04383]
  NFATC1 (123826011): nuclear factor of activated T-cells, cytoplasmic 1 isoform X1 [K04446]
  JUN (123831409): transcription factor AP-1 [K04448]
  SMAD2 (123826060): mothers against decapentaplegic homolog 2 [K04500]
  IL1B (123811854): interleukin-1 beta [K04519]
  IFNG (123812973): interferon gamma [K04687]
  STAT3 (123816770): signal transducer and activator of transcription 3 isoform X1 [K04692]
  RELA (123829518): transcription factor p65 [K04735]
  IL12RB1 (123828311): interleukin-12 receptor subunit beta-1 isoform X1 [K05063]
  IL12RB2 (123816475): interleukin-12 receptor subunit beta-2 isoform X1 [K05064]
  IL23R (123816550): interleukin-23 receptor [K05065]
  IL2RG (123824325): cytokine receptor common subunit gamma isoform X1 [K05070]
  123825528: interleukin-4 receptor subunit alpha-like [K05071]
  123825621: interleukin-4 receptor subunit alpha-like [K05071]
  IL21R (123825697): interleukin-21 receptor isoform X1 [K05075]
  IFNGR1 (123821790): interferon gamma receptor 1 [K05132]
  IFNGR2 (123828042): interferon gamma receptor 2 [K05133]
  IL18R1 (123812058): LOW QUALITY PROTEIN: interleukin-18 receptor 1 [K05173]
  IL18RAP (123811768): interleukin-18 receptor accessory protein isoform X1 [K05174]
  IL6 (123811876): interleukin-6 isoform X1 [K05405]
  IL12A (123827188): interleukin-12 subunit alpha [K05406]
  IL12B (123811597): interleukin-12 subunit beta [K05425]
  IL23A (123813062): interleukin-23 subunit alpha [K05426]
  IL5 (123812946): interleukin-5 [K05428]
  IL2 (123814106): interleukin-2 [K05429]
  IL4 (123812938): interleukin-4 [K05430]
  IL21 (123813968): interleukin-21 [K05434]
  IL13 (123812450): interleukin-13 [K05435]
  IL10 (123820638): interleukin-10 [K05443]
  IL22 (123813057): interleukin-22 [K05445]
  IL18 (123819718): interleukin 18 [K05482]
  IL17A (123821313): interleukin 17A [K05489]
  IL17F (123821460): interleukin 17F [K05494]
  123810280: LOW QUALITY PROTEIN: DLA class II histocompatibility antigen, DR-1 beta chain [K06752]
  123810358: HLA class II histocompatibility antigen, DR alpha chain [K06752]
  123815923: LOW QUALITY PROTEIN: HLA class II histocompatibility antigen, DQ beta 1 chain-like [K06752]
  123816020: HLA class II histocompatibility antigen, DM alpha chain isoform X1 [K06752]
  123816129: LOW QUALITY PROTEIN: HLA class II histocompatibility antigen, DP beta 1 chain-like [K06752]
  123816250: HLA class II histocompatibility antigen, DM beta chain [K06752]
  123816448: LOW QUALITY PROTEIN: HLA class II histocompatibility antigen, DQ alpha 2 chain-like [K06752]
  RORA (123808775): nuclear receptor ROR-alpha [K08532]
  RORC (123804449): nuclear receptor ROR-gamma [K08534]
  MAF (123805768): transcription factor Maf isoform X1 [K09035]
  TLR2 (123813727): toll-like receptor 2 [K10159]
  TLR4 (123820226): toll-like receptor 4 [K10160]
  FOXP3 (123832835): forkhead box protein P3 isoform X1 [K10163]
  NOD2 (123805853): nucleotide-binding oligomerization domain-containing protein 2 [K10165]
  TBX21 (123817294): T-box transcription factor TBX21 [K10166]
  TLR5 (123833298): toll-like receptor 5 [K10168]
  123816833: T cell receptor alpha chain V region [K10784]
  STAT1 (123816523): signal transducer and activator of transcription 1-alpha/beta isoform X1 [K11220]
  STAT4 (123831244): signal transducer and activator of transcription 4 [K11222]
  STAT6 (123812457): signal transducer and activator of transcription 6 isoform X1 [K11225]
  TGFB1 (123823713): transforming growth factor beta-1 proprotein [K13375]
  TGFB2 (123804941): transforming growth factor beta-2 proprotein isoform X1 [K13376]
  TGFB3 (123808879): transforming growth factor beta-3 proprotein [K13377]
  GATA3 (123831308): trans-acting T-cell-specific transcription factor GATA-3 isoform X1 [K17895]
  SMAD3 (123808094): mothers against decapentaplegic homolog 3 isoform X1 [K23605]

Name of this pathway: Inflammatory bowel disease - Phyllostomus hastatus (greater spear-nosed bat)
KEGG pathway phas05321
Class: Human Diseases > Immune disease
